Pathway: Vancomycin resistance - Chryseobacterium daecheongense
KEGG pathway cdae01502
Organism: Chryseobacterium daecheongense (Prokaryotes > Bacteria > Bacteroidota > Chryseobacterium)
Projected from a reference pathway through KEGG orthologs, so not all of it need apply to this organism.
Class: Human Diseases > Drug resistance: antimicrobial

Vancomycin (VCM) is a glycopeptide antibiotic agent that inhibits the synthesis of peptidolgycan in the production of bacterial cell walls. It is active in most Gram-positive bacteria and acts by binding to the D-Ala-D-Ala C-terminus of pentapeptide, thus blocking the addition of subunits to the peptidoglycan backbone. The resistance to VCM was first described among enterococci in the late 1980s in Europe. Subsequently, vancomycin-resistant enteococci (VRE) have been observed in many countries. The genes encoding resistance are carried on plasmids that can tranfer themselves from cell to cell and on tranponsons that can jump from plamids to the chromosome. Up to now, at least six resistance operon types are characterized, namely VanA, VanB, VanC, VanD, VanE and VanG. The VanA and VanB operons are detected on plasmids or in the chromosome, whereas the rest are found in the chromosome. In addition, Streptomyces, which is non-pathogenic, non-glycopeptide-producing actinomycete, also shows high-level resistance to VCM. In Streptomyces, novel genes (vanK and vanJ) are characterized with no counterparts found in the resistance clusters of pathogenic bacteria. The expression of vancomycin resistance pathway is induced by the VanS-VanR two component system, and D-Ala-D-Lac or D-Ala-D-Ser dipsipeptides are formed in place of D-Ala-D-Ala dipeptide. Thus, VCM cannot bind to pentadepsipeptide[D-Lac] or pentadepsipeptide[D-Ser]. The D-Ala-D-Lac variation shows high levels of resistance to VCM, especially in VanA type, wheras the D-Ala-D-Ser variation shows low levels of resistance. The modified pepidoglycan can interact with cross-linking enzymes (PBPs), thus cell wall is successfully formed.

[Genes]
- MUU74_01900: D-alanine--D-alanine ligase [K01921; EC 6.3.2.4]
- MUU74_05100: bifunctional UDP-N-acetylmuramoyl-tripeptide:D-alanyl-D-alanine ligase/alanine racemase [K01798; EC 5.1.1.1, 6.3.2.10]
- MUU74_10655: UDP-N-acetylmuramoyl-tripeptide--D-alanyl-D-alanine ligase [K01929; EC 6.3.2.10]
- mraY (MUU74_05485): phospho-N-acetylmuramoyl-pentapeptide-transferase [K01000; EC 2.7.8.13]
- murG (MUU74_05470): undecaprenyldiphospho-muramoylpentapeptide beta-N-acetylglucosaminyltransferase [K02563; EC 2.4.1.227]
